Coenzyme A biosynthesis in Rariglobus hedericola

Class: Cofactor biosynthesis. Proteins placed by automatic annotation (unreviewed entries).

Sub-pathway: CoA from (R)-pantothenate
Step 1 of 5: pantothenate kinase (EC 2.7.1.33). Genes: coaX (FPL22_07325, A0A556QR27)
  (R)-pantothenate + ATP = (R)-4'-phosphopantothenate + ADP + H(+) [RHEA:16373]
Step 4 of 5: pantetheine-phosphate adenylyltransferase (EC 2.7.7.3). Genes: coaD (FPL22_00800, A0A556QMK8)
  (R)-4'-phosphopantetheine + ATP + H(+) = 3'-dephospho-CoA + diphosphate [RHEA:19801]
Step 5 of 5: dephospho-CoA kinase (EC 2.7.1.24). Genes: coaE (FPL22_01265, A0A556QMU7)
  3'-dephospho-CoA + ATP = ADP + CoA + H(+) [RHEA:18245]
